Pathway: Arginine biosynthesis - Halomonas qaidamensis
KEGG pathway hqd00220
Organism: Halomonas qaidamensis (Prokaryotes > Bacteria > other Gammaproteobacteria > Halomonas)
The steps and any description are KEGG's general ones. This genome's genes are matched to them by orthology.
Class: Metabolism > Amino acid metabolism

## Ornithine biosynthesis, glutamate => ornithine (module M00028, complete in this genome)
1) L-Glutamate => N-Acetyl-L-glutamate. Acetyl-CoA + L-Glutamate <=> CoA + N-Acetyl-L-glutamate (R00259, EC 2.3.1.1). Catalysed by glutamate N-acetyltransferase / amino-acid N-acetyltransferase: argJ (K1Y77_09990); amino-acid N-acetyltransferase: argA (K1Y77_03705).
2) N-Acetyl-L-glutamate => N-Acetyl-L-glutamate 5-phosphate. ATP + N-Acetyl-L-glutamate <=> ADP + N-Acetyl-L-glutamate 5-phosphate (R02649, EC 2.7.2.8). Catalysed by acetylglutamate kinase: argB (K1Y77_02275).
3) N-Acetyl-L-glutamate 5-phosphate => N-Acetyl-L-glutamate 5-semialdehyde. N-Acetyl-L-glutamate 5-semialdehyde + Orthophosphate + NADP+ <=> N-Acetyl-L-glutamate 5-phosphate + NADPH + H+ (R03443, EC 1.2.1.38). Catalysed by N-acetyl-gamma-glutamyl-phosphate reductase: argC (K1Y77_16920).
4) N-Acetyl-L-glutamate 5-semialdehyde => N-Acetylornithine. N-Acetylornithine + 2-Oxoglutarate <=> N-Acetyl-L-glutamate 5-semialdehyde + L-Glutamate (R02283, EC 2.6.1.11). Catalysed by acetylornithine/N-succinyldiaminopimelate aminotransferase: K1Y77_12380.
5) N-Acetylornithine => L-Ornithine. N-Acetylornithine + H2O <=> Acetate + L-Ornithine (R00669, EC 3.5.1.16). Catalysed by acetylornithine deacetylase: argE (K1Y77_01250), K1Y77_01305. Alternatively: N-Acetylornithine + L-Glutamate <=> L-Ornithine + N-Acetyl-L-glutamate (R02282, EC 2.3.1.35). Catalysed by glutamate N-acetyltransferase / amino-acid N-acetyltransferase: argJ.

## Arginine biosynthesis, ornithine => arginine (module M00844, complete in this genome)
1) Carbamoyl phosphate + L-Ornithine => L-Citrulline. Carbamoyl phosphate + L-Ornithine <=> Orthophosphate + L-Citrulline (R01398, EC 2.1.3.3). Catalysed by ornithine carbamoyltransferase: argF (K1Y77_05855).
2) L-Citrulline + L-Aspartate => N-(L-Arginino)succinate. ATP + L-Citrulline + L-Aspartate <=> AMP + Diphosphate + N-(L-Arginino)succinate (R01954, EC 6.3.4.5). Catalysed by argininosuccinate synthase: K1Y77_09090.
3) N-(L-Arginino)succinate => L-Arginine + Fumarate. N-(L-Arginino)succinate <=> Fumarate + L-Arginine (R01086, EC 4.3.2.1). Catalysed by argininosuccinate lyase: argH (K1Y77_16515).

## Ornithine-ammonia cycle (module M00978, partly present)
1) Ammonia => L-Glutamine. ATP + L-Glutamate + Ammonia <=> ADP + Orthophosphate + L-Glutamine (R00253, EC 6.3.1.2). Catalysed by glutamine synthetase: glnA (K1Y77_01165), K1Y77_14090.
2) L-Glutamine => Carbamoyl phosphate. 2 ATP + L-Glutamine + HCO3- + H2O <=> 2 ADP + Orthophosphate + L-Glutamate + Carbamoyl phosphate (R00575, EC 6.3.5.5). Catalysed by carbamoyl-phosphate synthase large subunit: carB (K1Y77_01425); carbamoyl-phosphate synthase small subunit: carA (K1Y77_01420).
3) Carbamoyl phosphate => L-Citrulline. Reaction R01398 (argF), as in step 1 of module M00844.
4) L-Citrulline => N-(L-Arginino)succinate. Reaction R01954 (K1Y77_09090), as in step 2 of module M00844.
5) N-(L-Arginino)succinate => L-Arginine. Reaction R01086 (argH), as in step 3 of module M00844.
6) L-Arginine => CO2 + Ammonia. Reaction R13308. No gene is listed for this step.

## Further reactions
- N-Acetyl-L-citrulline => L-Citrulline. N-Acetyl-L-citrulline + H2O <=> Acetate + L-Citrulline (R09107, EC 3.5.1.16). Catalysed by acetylornithine deacetylase: argE, K1Y77_01305.
- L-Glutamate <=> Ammonia. L-Glutamate + NAD+ + H2O <=> 2-Oxoglutarate + Ammonia + NADH + H+ (R00243, EC 1.4.1.2). Catalysed by glutamate dehydrogenase: K1Y77_05085.
- Ammonia <=> Carbamoyl phosphate. ATP + Ammonia + HCO3- <=> ADP + Carbamoyl phosphate + H2O (R00150, EC 2.7.2.2). Catalysed by carbamate kinase: K1Y77_04385.
- L-Glutamate <=> Ammonia. L-Glutamate + NADP+ + H2O <=> 2-Oxoglutarate + Ammonia + NADPH + H+ (R00248, EC 1.4.1.4). Catalysed by glutamate dehydrogenase (NADP+): gdhA (K1Y77_11020).
- L-Glutamine => Ammonia. L-Glutamine + H2O <=> L-Glutamate + Ammonia (R00256, EC 3.5.1.2, 6.3.5.5). Catalysed by glutaminase: K1Y77_06845; carbamoyl-phosphate synthase large subunit: carB; carbamoyl-phosphate synthase small subunit: carA.
- Urea <=> Urea-1-carboxylate. ATP + Urea + HCO3- <=> ADP + Orthophosphate + Urea-1-carboxylate (R00774, EC 6.3.4.6). Catalysed by urea/guanidine carboxylase: uca (K1Y77_10500).
- Urea-1-carboxylate => CO2. Urea-1-carboxylate + H2O <=> 2 CO2 + 2 Ammonia (R00005, EC 3.5.1.54). Catalysed by allophanate hydrolase: atzF (K1Y77_10515).
- Urea => Ammonia + HCO3-. Urea + 2 H2O <=> HCO3- + 2 Ammonia (R13420, EC 3.5.1.5). Catalysed by urease subunit alpha: ureC (K1Y77_15175); urease subunit beta: K1Y77_15180; urease subunit gamma: K1Y77_15185.
- 2-Oxoglutarate => L-Glutamate. L-Alanine + 2-Oxoglutarate <=> Pyruvate + L-Glutamate (R00258, EC 2.6.1.2). Catalysed by alanine-synthesizing transaminase: K1Y77_05125.
- 2-Oxoglutarate => L-Glutamate. L-Aspartate + 2-Oxoglutarate <=> Oxaloacetate + L-Glutamate (R00355, EC 2.6.1.1). Catalysed by aspartate aminotransferase: K1Y77_07290.

## Modules complete in this genome
- Ornithine biosynthesis, glutamate => ornithine (M00028)
- Arginine biosynthesis, ornithine => arginine (M00844)
